MapMan bin: Protein modification > methylation
Species: Calamus simplicifolius
Database: MapMan bin assignment (PLAZA 5.0)
Identifier: 18.10
Parent bin: Protein modification
Child terms with annotated genes: Protein modification > methylation > glutamate O-carboxy-methyltransferase (2); Protein modification > methylation > type-I arginine N-methyltransferase (PRMT10) (1); Protein modification > methylation > type-II arginine N-methyltransferase (PRMT7) (2); Protein modification > methylation > protein-S-isoprenylcysteine O-carboxy-methyltransferase (1)

Protein modification > methylation > glutamate O-carboxy-methyltransferase (2):
CALSI_Maker00004159, CALSI_Maker00010774

Protein modification > methylation > type-I arginine N-methyltransferase (PRMT10) (1):
CALSI_Maker00048689

Protein modification > methylation > type-II arginine N-methyltransferase (PRMT7) (2):
CALSI_Maker00042971, CALSI_Maker00045102

Protein modification > methylation > protein-S-isoprenylcysteine O-carboxy-methyltransferase (1):
CALSI_Maker00032840
